Nucleotide interconversion in Neisseria mucosa C102
Subsystem of AGORA2 Neisseria mucosa C102, a genome-scale metabolic model of Neisseria mucosa C102, version 2.01. It holds 58 reactions and 43 genes.
Reactions are grouped by the subsystem they have in other AGORA2 strains.

- AMP + ATP <=> 2 ADP in the cytoplasm. Adenylate Kinase (EC 2.7.4.3), encoded by 435832.3.351_17.peg. Rhea 12976; KEGG R00127; MetaNetX MNXR95450.
- AMP + GTP <=> ADP + GDP in the cytoplasm. Adentylate Kinase (GTP) (EC 2.7.4.10, 2.7.4.4), encoded by 435832.3.351_17.peg. MetaNetX MNXR95452.
- Adenosine + ATP => ADP + AMP + H+ in the cytoplasm. Adenosine Kinase (EC 2.7.1.20, 2.7.1.74), encoded by HMPREF0604_RS07305 or WP_003682475.1 or WP_003748310.1. Rhea 20827; KEGG R00185; MetaNetX MNXR95456.
- ADPribose + H2O => AMP + 2 H+ + alpha-D-Ribose 5-phosphate in the cytoplasm. ADPribose Diphosphatase (EC 3.6.1.13), encoded by HMPREF0604_RS04530 or WP_003747210.1. MetaNetX MNXR95480.
- L-aspartate + GTP + IMP => N6-(1,2-Dicarboxyethyl)-AMP + GDP + 2 H+ + phosphate in the cytoplasm. Adenylosuccinate Synthase (EC 6.3.4.4), encoded by 435832.3.541.peg. Rhea 15756; KEGG R01135; MetaNetX MNXR95495.
- P(1),P(4)-bis(5-adenosyl) tetraphosphate(4-) + H2O => 2 ADP + 2 H+ in the cytoplasm. Ap4A hydrolase (EC 3.6.1.41), encoded by HMPREF0604_RS01320. MetaNetX MNXR734.
- H2O + adenosine 3,5-bismonophosphate(4-) => AMP + phosphate in the cytoplasm. 3, 5-Bisphosphate Nucleotidase (EC 3.1.3.7, 3.1.3.97), no gene assigned. Rhea 10043; KEGG R00188; MetaNetX MNXR96321.
- ATP + CMP <=> ADP + CDP in the cytoplasm. Cytidylate Kinase (CMP) (EC 2.7.4.14, 2.7.4.25), encoded by HMPREF0604_RS04010 or WP_003747017.1. Rhea 11603; KEGG R00512; MetaNetX MNXR97047.
- AMP + CTP <=> ADP + CDP in the cytoplasm. adenylate kinase (CTP), encoded by 435832.3.351_17.peg.
- ATP + CDP <=> ADP + CTP in the cytoplasm. Nucleoside-Diphosphate Kinase (ATP:CDP) (EC 2.7.4.6), encoded by HMPREF0604_RS04030 or WP_003747024.1. Rhea 25240; KEGG R00570; MetaNetX MNXR101936.
- CTP + H2O + H+ => Ammonium + UTP in the cytoplasm. dCTP deaminase (EC 3.5.4.13), encoded by HMPREF0604_RS05110 or WP_003680541.1. MetaNetX MNXR82167.
- ATP + Ammonium + UTP => ADP + CTP + 2 H+ + phosphate in the cytoplasm. CTP Synthase (NH3) (EC 6.3.4.2), encoded by HMPREF0604_RS01105 or WP_003749378.1 or HMPREF0604_RS10130. Rhea 16600; KEGG R00571; MetaNetX MNXR96944.
- CTP + Reduced thioredoxin => dCTP + H2O + Oxidized thioredoxin in the cytoplasm. ribonucleoside-triphosphate reductase (CTP) (EC 1.17.4.2), encoded by HMPREF0604_RS03920. KEGG R02022; MetaNetX MNXR104076.
- AMP + dCTP <=> ADP + dCDP in the cytoplasm. adenylate kinase (dCTP), encoded by 435832.3.351_17.peg.
- ATP + dCMP <=> ADP + dCDP in the cytoplasm. Cytidylate Kinase (dCMP) (EC 2.7.4.13, 2.7.4.14, 2.7.4.25), encoded by HMPREF0604_RS04010 or WP_003747017.1. Rhea 25097; KEGG R01665; MetaNetX MNXR97053.
- ATP + dCDP <=> ADP + dCTP in the cytoplasm. Nucleoside-Diphosphate Kinase (ATP:dCDP) (EC 2.7.4.6), encoded by HMPREF0604_RS04030 or WP_003747024.1. Rhea 27681; KEGG R02326; MetaNetX MNXR101939.
- dCTP + H2O + H+ => dUTP + Ammonium in the cytoplasm. dCTP deaminase (EC 3.5.4.13), encoded by WP_003680541.1 or HMPREF0604_RS05110. Rhea 22683; KEGG R02325; MetaNetX MNXR97201.
- AMP + dUTP <=> ADP + dUDP in the cytoplasm. adenylate kinase (dUTP), encoded by 435832.3.351_17.peg.
- ATP + dUDP <=> ADP + dUTP in the cytoplasm. Nucleoside-Diphosphate Kinase (ATP:dUDP) (EC 2.7.4.6), encoded by HMPREF0604_RS04030 or WP_003747024.1. Rhea 28585; KEGG R02331; MetaNetX MNXR101938.
- ATP + dUMP <=> ADP + dUDP in the cytoplasm. ATP:dUMP Phosphotransferase (EC 3.2.1.18), encoded by HMPREF0604_RS00825 or WP_003745825.1 or WP_003747283.1. MetaNetX MNXR70065.
- ATP + UDP <=> ADP + UTP in the cytoplasm. Nucleoside-Diphosphate Kinase (ATP:UDP) (EC 2.7.4.6), encoded by 435832.3.859_16.peg. Rhea 25101; KEGG R00156; MetaNetX MNXR101935.
- Reduced thioredoxin + UTP => dUTP + H2O + Oxidized thioredoxin in the cytoplasm. ribonucleoside-triphosphate reductase (UTP) (EC 1.17.4.2), encoded by HMPREF0604_RS03920. KEGG R02023; MetaNetX MNXR104079.
- AMP + UTP <=> ADP + UDP in the cytoplasm. Uridine triphosphate:AMP phosphotransferase (EC 2.7.4.10), encoded by 435832.3.351_17.peg. MetaNetX MNXR73615.
- CDP + Reduced thioredoxin => dCDP + H2O + Oxidized thioredoxin in the cytoplasm. Ribonucleoside-Diphosphate Reductase (CDP) (EC 1.17.4.1), encoded by HMPREF0604_RS03005 or HMPREF0604_RS03015. KEGG R02024; MetaNetX MNXR104064.
- 2-deoxyadenosine + H2O + H+ => Deoxyinosine + Ammonium in the cytoplasm. Deoxyadenosine Deaminase (EC 3.5.4.4), encoded by WP_003746493.1 or HMPREF0604_RS02670. Rhea 28193; KEGG R02556; MetaNetX MNXR97076.
- ATP + 2-deoxyadenosine => ADP + dAMP(2-) + H+ in the cytoplasm. Deoxyadenosine Kinase (EC 2.7.1.145, 2.7.1.74, 2.7.1.76), encoded by (HMPREF0604_RS01045 or WP_003745909.1) and HMPREF0604_RS01045. Rhea 23455; KEGG R02089; MetaNetX MNXR97079.
- ATP + dAMP(2-) <=> ADP + dADP in the cytoplasm. ATP:AMP Phosphotransferase Ec:2.7.4.11, encoded by HMPREF0604_RS01590 or WP_003746105.1. MetaNetX MNXR68634.
- AMP + dATP <=> ADP + dADP in the cytoplasm. adenylate kinase (dATP), encoded by 435832.3.351_17.peg.
- dATP + GMP <=> dADP + GDP in the cytoplasm. guanylate kinase (GMPdATP) (EC 2.7.4.8), encoded by HMPREF0604_RS00825 or WP_003745825.1. MetaNetX MNXR69139.
- ATP + dADP <=> ADP + dATP in the cytoplasm. Nucleoside-Diphosphate Kinase (ATP:dADP) (EC 2.7.4.6), encoded by HMPREF0604_RS04030 or WP_003747024.1. Rhea 27677; KEGG R01137; MetaNetX MNXR101940.
- H2O + IMP + NAD+ => H+ + NADH + Xanthosine 5-phosphate in the cytoplasm. IMP Dehydrogenase (EC 1.1.1.205), encoded by 435832.3.615_19.peg. Rhea 11711; KEGG R01130; MetaNetX MNXR100830.
- ATP + L-glutamine + H2O + Xanthosine 5-phosphate => AMP + L-glutamate + GMP + 2 H+ + Diphosphate in the cytoplasm. GMP Synthase (EC 6.3.5.2), encoded by 435832.3.911_17.peg. Rhea 11683; KEGG R01231; MetaNetX MNXR100384.
- ATP + GMP <=> ADP + GDP in the cytoplasm. Guanylate Kinase (GMP:ATP) (EC 2.7.4.8), encoded by WP_003745825.1 or HMPREF0604_RS00825 or WP_003745825.1 or HMPREF0604_RS00825. Rhea 20783; KEGG R00332; MetaNetX MNXR100144.
- H2O + Inosine => Hypoxanthine + D-ribose in the cytoplasm. Inosine hydrolase (EC 3.2.2.8), encoded by WP_003747256.1. MetaNetX MNXR69281.
- ATP + GDP <=> ADP + GTP in the cytoplasm. Nucleoside-Diphosphate Kinase (ATP:GDP) (EC 2.7.4.6), encoded by HMPREF0604_RS04030 or WP_003747024.1. Rhea 27689; KEGG R00330; MetaNetX MNXR96119.
- ATP + dIDP <=> ADP + dITP(4-) in the cytoplasm. Nucleoside-Diphosphate Kinase (ATP:DIDP) (EC 2.7.4.6), encoded by WP_003747024.1. Rhea 30942; KEGG R03530; MetaNetX MNXR101934.
- ATP + Nucleoside phosphate <=> ADP + Nucleoside diphosphate in the cytoplasm. ATP:nucleoside-phosphate phosphotransferase, encoded by WP_003745825.1 or HMPREF0604_RS00825.
- H2O + Guanosine 3,5-bis(diphosphate) => GDP + Diphosphate in the cytoplasm. guanosine-3,5-bis(diphosphate) 3-diphosphatase (EC 3.1.7.2), encoded by HMPREF0604_RS00835 or WP_003745827.1. MetaNetX MNXR69771.
- ADP + Reduced thioredoxin => dADP + H2O + Oxidized thioredoxin in the cytoplasm. Ribonucleoside-Diphosphate Reductase (ADP) (EC 1.17.4.1), encoded by HMPREF0604_RS03005 or HMPREF0604_RS03015. KEGG R02017; MetaNetX MNXR104060.
- GDP + Reduced thioredoxin => dGDP + H2O + Oxidized thioredoxin in the cytoplasm. Ribonucleoside-Diphosphate Reductase (GDP) (EC 1.17.4.1), encoded by HMPREF0604_RS03005 or HMPREF0604_RS03015. KEGG R02019; MetaNetX MNXR104062.
- AMP + dGTP <=> ADP + dGDP in the cytoplasm. adenylate kinase (dGTP), encoded by 435832.3.351_17.peg.
- ATP + dGMP <=> ADP + dGDP in the cytoplasm. Deoxyguanylate Kinase (dGMP:ATP) (EC 2.7.4.12, 2.7.4.13, 2.7.4.8), encoded by HMPREF0604_RS00825 or WP_003745825.1 or HMPREF0604_RS00825 or WP_003745825.1. Rhea 12700; KEGG R02090; MetaNetX MNXR97320.
- ATP + dGDP <=> ADP + dGTP in the cytoplasm. Nucleoside-Diphosphate Kinase (ATP:dGDP) (EC 2.7.4.6), encoded by HMPREF0604_RS04030 or WP_003747024.1. Rhea 27693; KEGG R01857; MetaNetX MNXR96118.
- dGTP + H2O => Deoxyguanosine + triphosphate(5-) in the cytoplasm. Nucleoside triphosphate tripolyhydrolase (EC 3.1.5.1), encoded by HMPREF0604_RS08615 or WP_003748834.1. MetaNetX MNXR69563.
- ATP + Deoxyguanosine => ADP + dGMP + H+ in the cytoplasm. ATP:Deoxyguanosine 5-Phosphotransferase (EC 2.7.1.113), encoded by (HMPREF0604_RS01045 and (HMPREF0604_RS01045 or WP_003745909.1)) or WP_003745909.1 or HMPREF0604_RS01045. MetaNetX MNXR1527.
- AMP + triphosphate(5-) <=> ADP + Diphosphate in the cytoplasm. adenylate kinase (Inorganic triphosphate) (EC 2.7.4.3), encoded by HMPREF0604_RS01590 or WP_003746105.1. MetaNetX MNXR480.
- Reduced thioredoxin + UDP => dUDP + H2O + Oxidized thioredoxin in the cytoplasm. Ribonucleoside-Diphosphate Reductase (UDP) (EC 1.17.4.1), encoded by HMPREF0604_RS03005 or HMPREF0604_RS03015. KEGG R02018; MetaNetX MNXR104066.
- ATP + Reduced thioredoxin => dATP + H2O + Oxidized thioredoxin in the cytoplasm. ribonucleoside-triphosphate reductase (ATP) (EC 1.17.4.2), encoded by HMPREF0604_RS03920. KEGG R02014; MetaNetX MNXR104070.
- GTP + Reduced thioredoxin => dGTP + H2O + Oxidized thioredoxin in the cytoplasm. ribonucleoside-triphosphate reductase (GTP) (EC 1.17.4.2), encoded by HMPREF0604_RS03920. KEGG R02020; MetaNetX MNXR104073.
- ATP + H+ + sulfate => 5-adenylyl sulfate(2-) + Diphosphate in the cytoplasm. Sulfate Adenylyltransferase (EC 2.7.7.4), encoded by 435832.3.252_10.peg or 435832.3.456_9.peg. KEGG R00529; MetaNetX MNXR104240.
- dUMP + 5,10-Methylenetetrahydrofolate => 7,8-Dihydrofolate + dTMP in the cytoplasm. Thymidylate Synthase (EC 2.1.1.45), encoded by 435832.3.200_20.peg. KEGG R02101; MetaNetX MNXR104889.
- ATP + dTMP => ADP + dTDP in the cytoplasm. DTMP Kinase (EC 2.7.4.12, 2.7.4.13, 2.7.4.9), encoded by HMPREF0604_RS04730 or WP_003747283.1. Rhea 13520; KEGG R02094; MetaNetX MNXR97804.
- AMP + dTTP <=> ADP + dTDP in the cytoplasm. adenylate kinase (dTTP), encoded by 435832.3.351_17.peg.
- ATP + dTDP <=> ADP + dTTP in the cytoplasm. Nucleoside-Diphosphate Kinase (ATP:dTDP) (EC 2.7.4.6), encoded by HMPREF0604_RS04030 or WP_003747024.1. Rhea 27685; KEGG R02093; MetaNetX MNXR101937.
- ATP + UMP <=> ADP + UDP in the cytoplasm. UMP Kinase (EC 2.7.4.14, 2.7.4.22, 2.7.4.4), encoded by WP_003746105.1 or HMPREF0604_RS01590 or WP_003745825.1 or HMPREF0604_RS00825. KEGG R00158; MetaNetX MNXR105118.
- Guanosine + H2O + H+ <=> Ammonium + xanthosine in the cytoplasm. Guanosine Aminohydrolase (EC 3.5.4.15), encoded by WP_003748650.1 or HMPREF0604_RS08130. KEGG R02145; MetaNetX MNXR105466.
- Cytidine + ITP(3-) => CMP + H+ + IDP(3-) in the cytoplasm. ITPcytidine 5-phosphotransferase (EC 2.7.4.14), encoded by WP_003747017.1 or HMPREF0604_RS04010. MetaNetX MNXR73711.
- ATP + IDP(3-) <=> ADP + ITP(3-) in the cytoplasm. Nucleoside-Diphosphate Kinase (ATP:IDP) (EC 2.7.4.6), encoded by HMPREF0604_RS04030 or WP_003747024.1. Rhea 30350; KEGG R00722; MetaNetX MNXR101941.